Organism: Blautia segnis. Proteins placed by automatic annotation (unreviewed entries).

Member: cysteine desulfurase (EC 2.8.1.7). Genes: nifS (H8S54_14875, A0A8I0AL99)
  (sulfur carrier)-H + L-cysteine = (sulfur carrier)-SH + L-alanine [RHEA:43892]

Pathway: iron-sulfur cluster biosynthesis (cofactor biosynthesis) in Blautia segnis.
